Organism: Beta vulgaris subsp. vulgaris
Source: MapMan bin assignment (MapMan store resource 534)

Genes assigned to this bin (1):
- bv3_061170_zdfs

MapMan bin: Multi-process regulation > TOR (Target Of Rapamycin) signalling > TORC complex > regulatory component LST8
Identifier: 27.10.1.3
Parent bin: Multi-process regulation > TOR (Target Of Rapamycin) signalling > TORC complex
